A KEGG organism pathway
Organism: Anas acuta (northern pintail) (Eukaryotes > Animals > Birds > Anseriformes)
The steps and any description are KEGG's general ones. This genome's genes are matched to them by orthology.
Only part of this genome's gene assignments is listed here.

[Reaction sequence 1 (genes listed for only part of it)]
1) Propanoyl-CoA <=> Propenoyl-CoA. Electron-transferring flavoprotein + Propanoyl-CoA <=> Reduced electron-transferring flavoprotein + Propenoyl-CoA (R04432, EC 1.3.8.1). Catalysed by butyryl-CoA dehydrogenase: ACADS (137841513). Alternatively: Propanoyl-CoA + Oxygen <=> Propenoyl-CoA + Hydrogen peroxide (R12356, EC 1.3.3.6). Catalysed by acyl-CoA oxidase: ACOX1 (137841970), ACOX3 (137855561).
2) Propenoyl-CoA <=> 3-Hydroxypropionyl-CoA. 3-Hydroxypropionyl-CoA <=> Propenoyl-CoA + H2O (R03045, EC 4.2.1.17). Catalysed by enoyl-CoA hydratase: ECHS1 (137859136); enoyl-CoA hydratase / 3-hydroxyacyl-CoA dehydrogenase / 3,2-trans-enoyl-CoA isomerase: EHHADH (137861275); enoyl-CoA hydratase / long-chain 3-hydroxyacyl-CoA dehydrogenase: HADHA (137855024).
3) 3-Hydroxypropionyl-CoA <=> 3-Hydroxypropanoate. 3-Hydroxypropanoate + CoA <=> 3-Hydroxypropionyl-CoA + H2O (R03158, EC 3.1.2.4). Catalysed by 3-hydroxyisobutyryl-CoA hydrolase: HIBCH (137858568).
4) 3-Hydroxypropanoate <=> 3-Oxopropanoate. Reaction R01608.
5) 3-Oxopropanoate => Acetyl-CoA. 3-Oxopropanoate + CoA + NAD+ <=> Acetyl-CoA + CO2 + NADH + H+ (R00705, EC 1.2.1.18, 1.2.1.27). Catalysed by malonate-semialdehyde dehydrogenase (acetylating) / methylmalonate-semialdehyde dehydrogenase: ALDH6A1 (137857124). Alternatively: 3-Oxopropanoate + CoA + NADP+ <=> Acetyl-CoA + CO2 + NADPH + H+ (R00706, EC 1.2.1.18). Catalysed by malonate-semialdehyde dehydrogenase (acetylating) / methylmalonate-semialdehyde dehydrogenase: ALDH6A1.

[Further reactions]
beta-Alanine <=> 3-Oxopropanoate. beta-Alanine + 2-Oxoglutarate <=> 3-Oxopropanoate + L-Glutamate (R00908, EC 2.6.1.19). Catalysed by 4-aminobutyrate aminotransferase / (S)-3-amino-2-methylpropionate transaminase: ABAT (137864949).
beta-Alanine <=> beta-Alanyl-L-lysine. ATP + L-Lysine + beta-Alanine <=> ADP + Orthophosphate + beta-Alanyl-L-lysine (R00910, EC 6.3.2.11). Catalysed by carnosine synthase: CARNS1 (137857282).
beta-Alanine => beta-Alanyl-L-arginine. ATP + L-Arginine + beta-Alanine <=> ADP + Orthophosphate + beta-Alanyl-L-arginine (R00912, EC 6.3.2.11). Catalysed by carnosine synthase: CARNS1.
beta-Alanine => Carnosine. ATP + L-Histidine + beta-Alanine <=> ADP + Orthophosphate + Carnosine (R01164, EC 6.3.2.11). Catalysed by carnosine synthase: CARNS1.
Carnosine => beta-Alanine + L-Histidine. Carnosine + H2O <=> beta-Alanine + L-Histidine (R01166, EC 3.4.13.18, 3.4.13.20). Catalysed by beta-Ala-His dipeptidase: CNDP1 (137850869); cytosolic nonspecific dipeptidase: CNDP2 (137850870).
beta-Alanine => beta-Alanyl-N(pi)-methyl-L-histidine. ATP + N(pi)-Methyl-L-histidine + beta-Alanine <=> ADP + Orthophosphate + beta-Alanyl-N(pi)-methyl-L-histidine (R03286, EC 6.3.2.11). Catalysed by carnosine synthase: CARNS1.
beta-Alanyl-N(pi)-methyl-L-histidine => beta-Alanine. beta-Alanyl-N(pi)-methyl-L-histidine + H2O <=> beta-Alanine + N(pi)-Methyl-L-histidine (R03288, EC 3.4.13.20). Catalysed by beta-Ala-His dipeptidase: CNDP1.
L-Aspartate => beta-Alanine. L-Aspartate <=> beta-Alanine + CO2 (R00489, EC 4.1.1.15). Catalysed by glutamate decarboxylase: GAD2 (137852210), GAD1 (137858230).
Malonyl-CoA => Acetyl-CoA. Malonyl-CoA <=> Acetyl-CoA + CO2 (R00233, EC 4.1.1.9). Catalysed by malonyl-CoA decarboxylase: MLYCD (137861822).
5,6-Dihydrouracil <=> Uracil. 5,6-Dihydrouracil + NADP+ <=> Uracil + NADPH + H+ (R00978, EC 1.3.1.2). Catalysed by dihydropyrimidine dehydrogenase (NADP+): DPYD (137860172).
3-Ureidopropionate <=> beta-Alanine. 3-Ureidopropionate + H2O <=> beta-Alanine + CO2 + Ammonia (R00905, EC 3.5.1.6). Catalysed by beta-ureidopropionase: UPB1 (137865832).
3-Aminopropanal => beta-Alanine. 3-Aminopropanal + NAD+ + H2O <=> beta-Alanine + NADH + H+ (R00904, EC 1.2.1.3). Catalysed by aldehyde dehydrogenase family 9 member A1: ALDH9A1 (137859997); aldehyde dehydrogenase family 7 member A1: ALDH7A1 (137848007).
4-Aminobutyraldehyde => 4-Aminobutanoate. 4-Aminobutyraldehyde + NAD+ + H2O <=> 4-Aminobutanoate + NADH + H+ (R02549, EC 1.2.1.3). Catalysed by aldehyde dehydrogenase family 9 member A1: ALDH9A1; aldehyde dehydrogenase family 7 member A1: ALDH7A1.
1,3-Diaminopropane => 3-Aminopropanal. 1,3-Diaminopropane + Oxygen + H2O <=> 3-Aminopropanal + Ammonia + Hydrogen peroxide (R03139, EC 1.4.3.21). Catalysed by primary-amine oxidase: 137844415.

This pathway is beta-Alanine metabolism - Anas acuta (northern pintail).
KEGG pathway aacu00410
Class: Metabolism > Metabolism of other amino acids

[Modules complete in this genome]
Pyrimidine degradation, uracil => beta-alanine, thymine => 3-aminoisobutanoate (M00046)
